# Fatty acid biosynthesis - Chryseobacterium balustinum
KEGG pathway cbp00061
Organism: Chryseobacterium balustinum (Prokaryotes > Bacteria > Bacteroidota > Chryseobacterium)
The steps and any description are KEGG's general ones. This genome's genes are matched to them by orthology.
Only part of this genome's gene assignments is listed here.
Class: Metabolism > Lipid metabolism

Fatty acid biosynthesis, elongation (module M00083, complete in this genome)
1) Acetyl-[acyl-carrier protein] + Malonyl-[acyl-carrier protein] => Acetoacetyl-[acp]. Acetyl-[acyl-carrier protein] + Malonyl-[acyl-carrier protein] <=> Acetoacetyl-[acp] + CO2 + Acyl-carrier protein (R04355, EC 2.3.1.179, 2.3.1.41). Catalysed by 3-oxoacyl-[acyl-carrier-protein] synthase I: EB354_21380; 3-oxoacyl-[acyl-carrier-protein] synthase II: fabF (EB354_18875), EB354_21450, fabF (EB354_22470).
2) Acetoacetyl-[acp] <=> (3R)-3-Hydroxybutanoyl-[acyl-carrier protein]. (3R)-3-Hydroxybutanoyl-[acyl-carrier protein] + NADP+ <=> Acetoacetyl-[acp] + NADPH + H+ (R04533, EC 1.1.1.100). Catalysed by 3-oxoacyl-[acyl-carrier protein] reductase: fabG (EB354_20020), fabG (EB354_21375).
3) (3R)-3-Hydroxybutanoyl-[acyl-carrier protein] <=> But-2-enoyl-[acyl-carrier protein]. (3R)-3-Hydroxybutanoyl-[acyl-carrier protein] <=> But-2-enoyl-[acyl-carrier protein] + H2O (R04428, EC 4.2.1.59). Catalysed by 3-hydroxyacyl-[acyl-carrier-protein] dehydratase: EB354_21425; UDP-3-O-[3-hydroxymyristoyl] N-acetylglucosamine deacetylase / 3-hydroxyacyl-[acyl-carrier-protein] dehydratase: EB354_02850.
4) But-2-enoyl-[acyl-carrier protein] <=> Butyryl-[acp]. Butyryl-[acp] + NAD+ <=> But-2-enoyl-[acyl-carrier protein] + NADH + H+ (R04429, EC 1.3.1.9). Catalysed by enoyl-[acyl-carrier protein] reductase I: EB354_08380; enoyl-[acyl-carrier protein] reductase II: EB354_14425. Alternatively: Butyryl-[acp] + NADP+ <=> But-2-enoyl-[acyl-carrier protein] + NADPH + H+ (R04430, EC 1.3.1.10). Catalysed by enoyl-[acyl-carrier protein] reductase I: EB354_08380.
5) Butyryl-[acp] + Malonyl-[acyl-carrier protein] => 3-Oxohexanoyl-[acp]. Butyryl-[acp] + Malonyl-[acyl-carrier protein] <=> 3-Oxohexanoyl-[acp] + CO2 + Acyl-carrier protein (R04952, EC 2.3.1.179, 2.3.1.41). Catalysed by 3-oxoacyl-[acyl-carrier-protein] synthase I: EB354_21380; 3-oxoacyl-[acyl-carrier-protein] synthase II: fabF, EB354_21450.
6) 3-Oxohexanoyl-[acp] <=> (3R)-3-Hydroxyhexanoyl-[acyl-carrier protein]. (3R)-3-Hydroxyhexanoyl-[acyl-carrier protein] + NADP+ <=> 3-Oxohexanoyl-[acp] + NADPH + H+ (R04953, EC 1.1.1.100). Catalysed by 3-oxoacyl-[acyl-carrier protein] reductase: fabG.
7) (3R)-3-Hydroxyhexanoyl-[acyl-carrier protein] <=> trans-Hex-2-enoyl-[acp]. (3R)-3-Hydroxyhexanoyl-[acyl-carrier protein] <=> trans-Hex-2-enoyl-[acp] + H2O (R04954, EC 4.2.1.59). Catalysed by 3-hydroxyacyl-[acyl-carrier-protein] dehydratase: EB354_21425; UDP-3-O-[3-hydroxymyristoyl] N-acetylglucosamine deacetylase / 3-hydroxyacyl-[acyl-carrier-protein] dehydratase: EB354_02850.
8) trans-Hex-2-enoyl-[acp] <=> Hexanoyl-[acp]. Hexanoyl-[acp] + NAD+ <=> trans-Hex-2-enoyl-[acp] + NADH + H+ (R04955, EC 1.3.1.9). Catalysed by enoyl-[acyl-carrier protein] reductase I: EB354_08380; enoyl-[acyl-carrier protein] reductase II: EB354_14425. Alternatively: Hexanoyl-[acp] + NADP+ <=> trans-Hex-2-enoyl-[acp] + NADPH + H+ (R04956, EC 1.3.1.10). Catalysed by enoyl-[acyl-carrier protein] reductase I: EB354_08380.
9) Hexanoyl-[acp] + Malonyl-[acyl-carrier protein] => 3-Oxooctanoyl-[acp]. Hexanoyl-[acp] + Malonyl-[acyl-carrier protein] <=> 3-Oxooctanoyl-[acp] + CO2 + Acyl-carrier protein (R04957, EC 2.3.1.179, 2.3.1.41). Catalysed by 3-oxoacyl-[acyl-carrier-protein] synthase I: EB354_21380; 3-oxoacyl-[acyl-carrier-protein] synthase II: fabF, EB354_21450.
10) 3-Oxooctanoyl-[acp] <=> (3R)-3-Hydroxyoctanoyl-[acyl-carrier protein]. (3R)-3-Hydroxyoctanoyl-[acyl-carrier protein] + NADP+ <=> 3-Oxooctanoyl-[acp] + NADPH + H+ (R04536, EC 1.1.1.100). Catalysed by 3-oxoacyl-[acyl-carrier protein] reductase: fabG.
11) (3R)-3-Hydroxyoctanoyl-[acyl-carrier protein] <=> trans-Oct-2-enoyl-[acp]. (3R)-3-Hydroxyoctanoyl-[acyl-carrier protein] <=> trans-Oct-2-enoyl-[acp] + H2O (R04537, EC 4.2.1.59). Catalysed by 3-hydroxyacyl-[acyl-carrier-protein] dehydratase: EB354_21425; UDP-3-O-[3-hydroxymyristoyl] N-acetylglucosamine deacetylase / 3-hydroxyacyl-[acyl-carrier-protein] dehydratase: EB354_02850.
12) trans-Oct-2-enoyl-[acp] <=> Octanoyl-[acp]. Octanoyl-[acp] + NAD+ <=> trans-Oct-2-enoyl-[acp] + NADH + H+ (R04958, EC 1.3.1.9). Catalysed by enoyl-[acyl-carrier protein] reductase I: EB354_08380; enoyl-[acyl-carrier protein] reductase II: EB354_14425. Alternatively: Octanoyl-[acp] + NADP+ <=> trans-Oct-2-enoyl-[acp] + NADPH + H+ (R04959, EC 1.3.1.10). Catalysed by enoyl-[acyl-carrier protein] reductase I: EB354_08380.
13) Octanoyl-[acp] + Malonyl-[acyl-carrier protein] => 3-Oxodecanoyl-[acp]. Octanoyl-[acp] + Malonyl-[acyl-carrier protein] <=> 3-Oxodecanoyl-[acp] + CO2 + Acyl-carrier protein (R04960, EC 2.3.1.179, 2.3.1.41). Catalysed by 3-oxoacyl-[acyl-carrier-protein] synthase I: EB354_21380; 3-oxoacyl-[acyl-carrier-protein] synthase II: fabF, EB354_21450.
14) 3-Oxodecanoyl-[acp] <=> (3R)-3-Hydroxydecanoyl-[acyl-carrier protein]. (3R)-3-Hydroxydecanoyl-[acyl-carrier protein] + NADP+ <=> 3-Oxodecanoyl-[acp] + NADPH (R04534, EC 1.1.1.100). Catalysed by 3-oxoacyl-[acyl-carrier protein] reductase: fabG.
15) (3R)-3-Hydroxydecanoyl-[acyl-carrier protein] <=> trans-Dec-2-enoyl-[acp]. (3R)-3-Hydroxydecanoyl-[acyl-carrier protein] <=> trans-Dec-2-enoyl-[acp] + H2O (R04535, EC 4.2.1.59). Catalysed by 3-hydroxyacyl-[acyl-carrier-protein] dehydratase: EB354_21425; UDP-3-O-[3-hydroxymyristoyl] N-acetylglucosamine deacetylase / 3-hydroxyacyl-[acyl-carrier-protein] dehydratase: EB354_02850.
16) trans-Dec-2-enoyl-[acp] <=> Decanoyl-[acp]. Decanoyl-[acp] + NAD+ <=> trans-Dec-2-enoyl-[acp] + NADH + H+ (R04961, EC 1.3.1.9). Catalysed by enoyl-[acyl-carrier protein] reductase I: EB354_08380; enoyl-[acyl-carrier protein] reductase II: EB354_14425. Alternatively: Decanoyl-[acp] + NADP+ <=> trans-Dec-2-enoyl-[acp] + NADPH + H+ (R04962, EC 1.3.1.10). Catalysed by enoyl-[acyl-carrier protein] reductase I: EB354_08380.
17) Decanoyl-[acp] + Malonyl-[acyl-carrier protein] => 3-Oxododecanoyl-[acp]. Decanoyl-[acp] + Malonyl-[acyl-carrier protein] <=> 3-Oxododecanoyl-[acp] + CO2 + Acyl-carrier protein (R04963, EC 2.3.1.179, 2.3.1.41). Catalysed by 3-oxoacyl-[acyl-carrier-protein] synthase I: EB354_21380; 3-oxoacyl-[acyl-carrier-protein] synthase II: fabF, EB354_21450.
18) 3-Oxododecanoyl-[acp] <=> (3R)-3-Hydroxydodecanoyl-[acyl-carrier protein]. (3R)-3-Hydroxydodecanoyl-[acyl-carrier protein] + NADP+ <=> 3-Oxododecanoyl-[acp] + NADPH + H+ (R04964, EC 1.1.1.100). Catalysed by 3-oxoacyl-[acyl-carrier protein] reductase: fabG.
19) (3R)-3-Hydroxydodecanoyl-[acyl-carrier protein] <=> trans-Dodec-2-enoyl-[acp]. (3R)-3-Hydroxydodecanoyl-[acyl-carrier protein] <=> trans-Dodec-2-enoyl-[acp] + H2O (R04965, EC 4.2.1.59). Catalysed by 3-hydroxyacyl-[acyl-carrier-protein] dehydratase: EB354_21425; UDP-3-O-[3-hydroxymyristoyl] N-acetylglucosamine deacetylase / 3-hydroxyacyl-[acyl-carrier-protein] dehydratase: EB354_02850.
20) trans-Dodec-2-enoyl-[acp] <=> Dodecanoyl-[acyl-carrier protein]. Dodecanoyl-[acyl-carrier protein] + NAD+ <=> trans-Dodec-2-enoyl-[acp] + NADH + H+ (R04724, EC 1.3.1.9). Catalysed by enoyl-[acyl-carrier protein] reductase I: EB354_08380; enoyl-[acyl-carrier protein] reductase II: EB354_14425. Alternatively: Dodecanoyl-[acyl-carrier protein] + NADP+ <=> trans-Dodec-2-enoyl-[acp] + NADPH + H+ (R04725, EC 1.3.1.10). Catalysed by enoyl-[acyl-carrier protein] reductase I: EB354_08380.
21) Dodecanoyl-[acyl-carrier protein] + Malonyl-[acyl-carrier protein] => 3-Oxotetradecanoyl-[acp]. Dodecanoyl-[acyl-carrier protein] + Malonyl-[acyl-carrier protein] <=> 3-Oxotetradecanoyl-[acp] + CO2 + Acyl-carrier protein (R04726, EC 2.3.1.179, 2.3.1.41). Catalysed by 3-oxoacyl-[acyl-carrier-protein] synthase I: EB354_21380; 3-oxoacyl-[acyl-carrier-protein] synthase II: fabF, EB354_21450.
22) 3-Oxotetradecanoyl-[acp] <=> (3R)-3-Hydroxytetradecanoyl-[acyl-carrier protein]. (3R)-3-Hydroxytetradecanoyl-[acyl-carrier protein] + NADP+ <=> 3-Oxotetradecanoyl-[acp] + NADPH + H+ (R04566, EC 1.1.1.100). Catalysed by 3-oxoacyl-[acyl-carrier protein] reductase: fabG.
23) (3R)-3-Hydroxytetradecanoyl-[acyl-carrier protein] <=> trans-Tetradec-2-enoyl-[acp]. (3R)-3-Hydroxytetradecanoyl-[acyl-carrier protein] <=> trans-Tetradec-2-enoyl-[acp] + H2O (R04568, EC 4.2.1.59). Catalysed by 3-hydroxyacyl-[acyl-carrier-protein] dehydratase: EB354_21425; UDP-3-O-[3-hydroxymyristoyl] N-acetylglucosamine deacetylase / 3-hydroxyacyl-[acyl-carrier-protein] dehydratase: EB354_02850.
24) trans-Tetradec-2-enoyl-[acp] <=> Tetradecanoyl-[acp]. Tetradecanoyl-[acp] + NAD+ <=> trans-Tetradec-2-enoyl-[acp] + NADH + H+ (R04966, EC 1.3.1.9). Catalysed by enoyl-[acyl-carrier protein] reductase I: EB354_08380; enoyl-[acyl-carrier protein] reductase II: EB354_14425. Alternatively: Tetradecanoyl-[acp] + NADP+ <=> trans-Tetradec-2-enoyl-[acp] + NADPH + H+ (R04967, EC 1.3.1.10). Catalysed by enoyl-[acyl-carrier protein] reductase I: EB354_08380.
25) Tetradecanoyl-[acp] + Malonyl-[acyl-carrier protein] => 3-Oxohexadecanoyl-[acp]. Tetradecanoyl-[acp] + Malonyl-[acyl-carrier protein] <=> 3-Oxohexadecanoyl-[acp] + CO2 + Acyl-carrier protein (R04968, EC 2.3.1.179, 2.3.1.41). Catalysed by 3-oxoacyl-[acyl-carrier-protein] synthase I: EB354_21380; 3-oxoacyl-[acyl-carrier-protein] synthase II: fabF, EB354_21450.
26) 3-Oxohexadecanoyl-[acp] <=> (3R)-3-Hydroxypalmitoyl-[acyl-carrier protein]. (3R)-3-Hydroxypalmitoyl-[acyl-carrier protein] + NADP+ <=> 3-Oxohexadecanoyl-[acp] + NADPH + H+ (R04543, EC 1.1.1.100). Catalysed by 3-oxoacyl-[acyl-carrier protein] reductase: fabG.
27) (3R)-3-Hydroxypalmitoyl-[acyl-carrier protein] <=> trans-Hexadec-2-enoyl-[acp]. (3R)-3-Hydroxypalmitoyl-[acyl-carrier protein] <=> trans-Hexadec-2-enoyl-[acp] + H2O (R04544, EC 4.2.1.59). Catalysed by 3-hydroxyacyl-[acyl-carrier-protein] dehydratase: EB354_21425; UDP-3-O-[3-hydroxymyristoyl] N-acetylglucosamine deacetylase / 3-hydroxyacyl-[acyl-carrier-protein] dehydratase: EB354_02850.
28) trans-Hexadec-2-enoyl-[acp] <=> Hexadecanoyl-[acp]. Hexadecanoyl-[acp] + NAD+ <=> trans-Hexadec-2-enoyl-[acp] + NADH + H+ (R04969, EC 1.3.1.9). Catalysed by enoyl-[acyl-carrier protein] reductase I: EB354_08380; enoyl-[acyl-carrier protein] reductase II: EB354_14425. Alternatively: Hexadecanoyl-[acp] + NADP+ <=> trans-Hexadec-2-enoyl-[acp] + NADPH + H+ (R04970, EC 1.3.1.10). Catalysed by enoyl-[acyl-carrier protein] reductase I: EB354_08380.

Fatty acid biosynthesis, initiation (module M00082, complete in this genome)
1) Acetyl-CoA <=> Malonyl-CoA. ATP + Acetyl-CoA + HCO3- <=> ADP + Orthophosphate + Malonyl-CoA (R00742, EC 6.4.1.2). Catalysed by acetyl-CoA carboxylase, biotin carboxylase subunit: accC (EB354_22070); acetyl-CoA carboxylase carboxyl transferase subunit alpha: EB354_21970; acetyl-CoA carboxylase carboxyl transferase subunit beta: accD (EB354_19770); acetyl-CoA carboxylase biotin carboxyl carrier protein: accB (EB354_22075).
2) Malonyl-CoA => Malonyl-[acyl-carrier protein]. Malonyl-CoA + Acyl-carrier protein <=> CoA + Malonyl-[acyl-carrier protein] (R01626, EC 2.3.1.39). Catalysed by [acyl-carrier-protein] S-malonyltransferase: fabD (EB354_18305).
3) From the substrate of step 1: Acetyl-CoA => Acetyl-[acyl-carrier protein]. Reaction R01624.
4) Acetyl-[acyl-carrier protein] + Malonyl-[acyl-carrier protein] => Acetoacetyl-[acp]. Reaction R04355 (EB354_21380, fabF, EB354_21450), as in step 1 of module M00083.
* Alternative to steps 3-4: Acetyl-CoA + Malonyl-[acyl-carrier protein] => Acetoacetyl-[acp]. Acetyl-CoA + Malonyl-[acyl-carrier protein] <=> Acetoacetyl-[acp] + CoA + CO2 (R10707, EC 2.3.1.180). Catalysed by 3-oxoacyl-[acyl-carrier-protein] synthase III: EB354_02135, EB354_05810, EB354_10245, EB354_21540.

Further reactions
* Hexadecanoic acid => Palmitoyl-CoA. ATP + Hexadecanoic acid + CoA <=> AMP + Palmitoyl-CoA + Diphosphate (R01280, EC 6.2.1.3). Catalysed by long-chain-fatty-acid---CoA ligase: EB354_12920, EB354_14810.
* Acyl-[acyl-carrier protein] + Malonyl-[acyl-carrier protein] => 3-Oxoacyl-[acyl-carrier protein]. Acyl-[acyl-carrier protein] + Malonyl-[acyl-carrier protein] <=> 3-Oxoacyl-[acyl-carrier protein] + CO2 + Acyl-carrier protein (R02768, EC 2.3.1.179, 2.3.1.41). Catalysed by 3-oxoacyl-[acyl-carrier-protein] synthase I: EB354_21380; 3-oxoacyl-[acyl-carrier-protein] synthase II: fabF, EB354_21450.
* 3-Oxoacyl-[acyl-carrier protein] <=> (3R)-3-Hydroxyacyl-[acyl-carrier protein]. (3R)-3-Hydroxyacyl-[acyl-carrier protein] + NADP+ <=> 3-Oxoacyl-[acyl-carrier protein] + NADPH + H+ (R02767, EC 1.1.1.100). Catalysed by 3-oxoacyl-[acyl-carrier protein] reductase: fabG.
* (3R)-3-Hydroxyacyl-[acyl-carrier protein] <=> trans-2,3-Dehydroacyl-[acyl-carrier protein]. (3R)-3-Hydroxyacyl-[acyl-carrier protein] <=> trans-2,3-Dehydroacyl-[acyl-carrier protein] + H2O (R10208, EC 4.2.1.59). Catalysed by 3-hydroxyacyl-[acyl-carrier-protein] dehydratase: EB354_21425; UDP-3-O-[3-hydroxymyristoyl] N-acetylglucosamine deacetylase / 3-hydroxyacyl-[acyl-carrier-protein] dehydratase: EB354_02850.
* trans-2,3-Dehydroacyl-[acyl-carrier protein] <=> Acyl-[acyl-carrier protein]. Acyl-[acyl-carrier protein] + NAD+ <=> trans-2,3-Dehydroacyl-[acyl-carrier protein] + NADH + H+ (R01403, EC 1.3.1.9). Catalysed by enoyl-[acyl-carrier protein] reductase I: EB354_08380; enoyl-[acyl-carrier protein] reductase II: EB354_14425.
* trans-2,3-Dehydroacyl-[acyl-carrier protein] <=> Acyl-[acyl-carrier protein]. Acyl-[acyl-carrier protein] + NADP+ <=> trans-2,3-Dehydroacyl-[acyl-carrier protein] + NADPH + H+ (R01404, EC 1.3.1.10). Catalysed by enoyl-[acyl-carrier protein] reductase I: EB354_08380.
* Hexadecanoyl-[acp] + Malonyl-[acyl-carrier protein] => 3-Oxostearoyl-[acp]. Hexadecanoyl-[acp] + Malonyl-[acyl-carrier protein] <=> 3-Oxostearoyl-[acp] + Acyl-carrier protein + CO2 (R07762, EC 2.3.1.179, 2.3.1.41). Catalysed by 3-oxoacyl-[acyl-carrier-protein] synthase I: EB354_21380; 3-oxoacyl-[acyl-carrier-protein] synthase II: fabF, EB354_21450.
* 3-Oxostearoyl-[acp] <=> (3R)-3-Hydroxyoctadecanoyl-[acyl-carrier protein]. 3-Oxostearoyl-[acp] + NADPH + H+ <=> (3R)-3-Hydroxyoctadecanoyl-[acyl-carrier protein] + NADP+ (R07763, EC 1.1.1.100). Catalysed by 3-oxoacyl-[acyl-carrier protein] reductase: fabG.
* (3R)-3-Hydroxyoctadecanoyl-[acyl-carrier protein] <=> (2E)-Octadecenoyl-[acp]. (3R)-3-Hydroxyoctadecanoyl-[acyl-carrier protein] <=> (2E)-Octadecenoyl-[acp] + H2O (R07764, EC 2.3.1.-, 4.2.1.-). Catalysed by 3-hydroxyacyl-[acyl-carrier-protein] dehydratase: EB354_21425.
* (2E)-Octadecenoyl-[acp] <=> Octadecanoyl-[acyl-carrier protein]. (2E)-Octadecenoyl-[acp] + NADH + H+ <=> Octadecanoyl-[acyl-carrier protein] + NAD+ (R07765, EC 1.3.1.9). Catalysed by enoyl-[acyl-carrier protein] reductase I: EB354_08380; enoyl-[acyl-carrier protein] reductase II: EB354_14425.
* Octadecanoyl-[acyl-carrier protein] => Oleoyl-[acyl-carrier protein]. Octadecanoyl-[acyl-carrier protein] + 2 Reduced ferredoxin + Oxygen + 2 H+ <=> Oleoyl-[acyl-carrier protein] + 2 Oxidized ferredoxin + 2 H2O (R03370, EC 1.14.19.2). Catalysed by acyl-[acyl-carrier protein] desaturase: EB354_08350.
* Hexadecanoyl-[acp] => Hexadecenoyl-[acyl-carrier protein]. Hexadecanoyl-[acp] + 2 Reduced ferredoxin + Oxygen + 2 H+ <=> Hexadecenoyl-[acyl-carrier protein] + 2 Oxidized ferredoxin + 2 H2O (R08161, EC 1.14.19.2). Catalysed by acyl-[acyl-carrier protein] desaturase: EB354_08350.
* Long-chain fatty acid => Long-chain acyl-CoA. ATP + Long-chain fatty acid + CoA <=> AMP + Diphosphate + Long-chain acyl-CoA (R00390, EC 6.2.1.3). Catalysed by long-chain-fatty-acid---CoA ligase: EB354_12920, EB354_14810.

Modules complete in this genome
* beta-Oxidation, acyl-CoA synthesis (M00086)
* Fatty acid biosynthesis, initiation (M00082)
* Fatty acid biosynthesis, elongation (M00083)
